MapMan bin: RNA processing > organelle machinery > RNA modification > C-to-U RNA editing > PPR-type RNA editing factor activities > RNA editing factor (CWM1)
Species: Arabidopsis thaliana
Database: MapMan bin assignment (MapMan store resource 532)
Identifier: 16.6.2.2.4.61
Parent bin: RNA processing > organelle machinery > RNA modification > C-to-U RNA editing > PPR-type RNA editing factor activities

Genes assigned to this bin (1):
- AT1G17630 (Pentatricopeptide repeat (PPR-like) superfamily protein)
